A KEGG organism pathway
Organism: Robiginitalea insularis IMCC44478
Derived from the reference map by orthology, which does not show that the pathway is active here.
Only part of this genome's gene assignments is listed here.

Reactions
  L-2-Aminoadipate 6-semialdehyde <=> L-2-Aminoadipate (R13037). Catalysed by L-aminoadipate-semialdehyde dehydrogenase: amaB (ACT6NV_07365).
  Enzyme N6-(dihydrolipoyl)lysine => Enzyme N6-(lipoyl)lysine. Enzyme N6-(dihydrolipoyl)lysine + NAD+ <=> Enzyme N6-(lipoyl)lysine + NADH + H+ (R07618, EC 1.8.1.4). Catalysed by dihydrolipoyl dehydrogenase: lpdA (ACT6NV_11875), lpdA (ACT6NV_13135).

Name of this pathway: Lysine degradation - Robiginitalea insularis IMCC44478
KEGG pathway ris00310
Class: Metabolism > Amino acid metabolism
